Ubiquinone and other terpenoid-quinone biosynthesis - Alkalicoccobacillus gibsonii
KEGG pathway bgi00130
Organism: Alkalicoccobacillus gibsonii (Prokaryotes > Bacteria > Bacilli > Alkalicoccobacillus)
Genes are placed on KEGG's reference pathway by orthology. The organism may not use every step.
Class: Metabolism > Metabolism of cofactors and vitamins

Ubiquinone (UQ), also called coenzyme Q, and plastoquinone (PQ) are electron carriers in oxidative phosphorylation and photosynthesis, respectively. The quinoid nucleus of ubiquinone is derived from the shikimate pathway; 4-hydroxybenzoate is directly formed from chorismate in bacteria, while it can be formed from either chorismate or tyrosine in yeast. The following biosynthesis of terpenoid moiety involves reactions of prenylation, decarboxylation, and three hydroxylations alternating with three methylations. The order of these reactions are somewhat different between bacteria and yeast. Phylloquinone (vitamin K1), menaquinone (vitamin K2), and tocopherol (vitamin E) are fat-soluble vitamins. Phylloquinone is a compound present in all photosynthetic plants serving as a cofactor for photosystem I-mediated electron transport. Menaquinone is an obligatory component of the electron-transfer pathway in bacteria.

## Menaquinone biosynthesis, chorismate (+ polyprenyl-PP) => menaquinol (module M00116, partly present)
Step 1: Chorismate <=> Isochorismate (R01717, EC 5.4.4.2). Catalysed by isochorismate synthase: BGM20_10095.
Step 2: Isochorismate => 2-Succinyl-5-enolpyruvyl-6-hydroxy-3-cyclohexene-1-carboxylate. Isochorismate + 2-Oxoglutarate <=> 2-Succinyl-5-enolpyruvyl-6-hydroxy-3-cyclohexene-1-carboxylate + CO2 (R08165, EC 2.2.1.9). Catalysed by 2-succinyl-5-enolpyruvyl-6-hydroxy-3-cyclohexene-1-carboxylate synthase: BGM20_09365.
Step 3: 2-Succinyl-5-enolpyruvyl-6-hydroxy-3-cyclohexene-1-carboxylate => (1R,6R)-6-Hydroxy-2-succinylcyclohexa-2,4-diene-1-carboxylate. 2-Succinyl-5-enolpyruvyl-6-hydroxy-3-cyclohexene-1-carboxylate <=> (1R,6R)-6-Hydroxy-2-succinylcyclohexa-2,4-diene-1-carboxylate + Pyruvate (R08166, EC 4.2.99.20). Catalysed by 2-succinyl-6-hydroxy-2,4-cyclohexadiene-1-carboxylate synthase: BGM20_09360.
Step 4: (1R,6R)-6-Hydroxy-2-succinylcyclohexa-2,4-diene-1-carboxylate => 2-Succinylbenzoate. 2-Succinylbenzoate + H2O <=> (1R,6R)-6-Hydroxy-2-succinylcyclohexa-2,4-diene-1-carboxylate (R04031, EC 4.2.1.113). Catalysed by o-succinylbenzoate synthase: BGM20_09345.
Step 5: 2-Succinylbenzoate => 2-Succinylbenzoyl-CoA. ATP + 2-Succinylbenzoate + CoA <=> AMP + Diphosphate + 2-Succinylbenzoyl-CoA (R04030, EC 6.2.1.26). Catalysed by o-succinylbenzoate---CoA ligase: BGM20_09350.
Step 6: 2-Succinylbenzoyl-CoA <=> 1,4-Dihydroxy-2-naphthoyl-CoA. 2-Succinylbenzoyl-CoA <=> 1,4-Dihydroxy-2-naphthoyl-CoA + H2O (R07263, EC 4.1.3.36). Catalysed by naphthoate synthase: BGM20_09355.
Step 7: 1,4-Dihydroxy-2-naphthoyl-CoA => 1,4-Dihydroxy-2-naphthoate. 1,4-Dihydroxy-2-naphthoyl-CoA + H2O <=> 1,4-Dihydroxy-2-naphthoate + CoA (R07262, EC 3.1.2.28). Catalysed by 1,4-dihydroxy-2-naphthoyl-CoA hydrolase: BGM20_09940.
Step 8: 1,4-Dihydroxy-2-naphthoate + all-trans-Polyprenyl diphosphate => Demethylmenaquinol. all-trans-Polyprenyl diphosphate + 1,4-Dihydroxy-2-naphthoate <=> Demethylmenaquinol + Diphosphate + CO2 (R10757, EC 2.5.1.74). Catalysed by 1,4-dihydroxy-2-naphthoate polyprenyltransferase: BGM20_13515.
Step 9: Demethylmenaquinol => Menaquinol. Demethylmenaquinol + S-Adenosyl-L-methionine <=> Menaquinol + S-Adenosyl-L-homocysteine (R09736, EC 2.1.1.163). Catalysed by demethylmenaquinone methyltransferase / 2-methoxy-6-polyprenyl-1,4-benzoquinol methylase: BGM20_05095.

## Further reactions
  2-Methoxy-6-all-trans-polyprenyl-1,4-benzoquinol => 5-Methoxy-2-methyl-3-(all-trans-polyprenyl)benzene-1,4-diol. S-Adenosyl-L-methionine + 2-Methoxy-6-all-trans-polyprenyl-1,4-benzoquinol <=> S-Adenosyl-L-homocysteine + 5-Methoxy-2-methyl-3-(all-trans-polyprenyl)benzene-1,4-diol (R09737, EC 2.1.1.201). Catalysed by demethylmenaquinone methyltransferase / 2-methoxy-6-polyprenyl-1,4-benzoquinol methylase: BGM20_05095.
  4-Hydroxy-3-polyprenylbenzoate => 2-Polyprenylphenol. 2-Polyprenylphenol + CO2 <=> 4-Hydroxy-3-polyprenylbenzoate (R04985, EC 4.1.1.98). Catalysed by flavin prenyltransferase: BGM20_16880.
  Phylloquinone => Phylloquinol. Phylloquinone + NADH + H+ <=> Phylloquinol + NAD+ (R03816, EC 1.6.5.2). Catalysed by NAD(P)H dehydrogenase (quinone): BGM20_19800.
  Menaquinone => Menaquinol. Menaquinone + H+ + NADH <=> Menaquinol + NAD+ (R02964, EC 1.6.5.2). Catalysed by NAD(P)H dehydrogenase (quinone): BGM20_19800.
  2-Polyprenyl-6-methoxy-1,4-benzoquinone + S-Adenosyl-L-methionine <=> 2-Polyprenyl-3-methyl-6-methoxy-1,4-benzoquinone + S-Adenosyl-L-homocysteine (R08774). Catalysed by demethylmenaquinone methyltransferase / 2-methoxy-6-polyprenyl-1,4-benzoquinol methylase: BGM20_05095.

## Compounds on the reference map, across all species
L-Tyrosine; 4-Hydroxybenzoate; p-Coumaroyl-CoA; Chorismate; Geranyl diphosphate; Geranylgeranyl diphosphate; Ubiquinol; trans-Cinnamate; Homogentisate; 4-Coumarate; Menaquinone; Isochorismate; 3-(4-Hydroxyphenyl)pyruvate; Phylloquinone; alpha-Tocopherol; gamma-Tocopherol; 2-Succinylbenzoate; 4-Hydroxybenzoyl-CoA; 2-Succinylbenzoyl-CoA; Phylloquinol; 1,4-Dihydroxy-2-naphthoate; (R)-3-(4-Hydroxyphenyl)lactate; 4-(beta-D-Glucosyloxy)benzoate; all-trans-Nonaprenyl diphosphate; Phytyl diphosphate; 2-Polyprenylphenol; (1R,6R)-6-Hydroxy-2-succinylcyclohexa-2,4-diene-1-carboxylate; Menaquinol; all-trans-Polyprenyl diphosphate; 4-Hydroxy-3-polyprenylbenzoate; Vitamin K1 epoxide; Spirodilactone; Geranylhydroquinone; 2-Phytyl-1,4-naphthoquinone; delta-Tocopherol; beta-Tocopherol; alpha-Tocotrienol; beta-Tocotrienol; gamma-Tocotrienol; delta-Tocotrienol; 1,4-Dihydroxy-2-naphthoyl-CoA; 2-Methyl-6-phytylquinol; 2,3-Dimethyl-5-phytylquinol; 2-Succinyl-5-enolpyruvyl-6-hydroxy-3-cyclohexene-1-carboxylate; Plastoquinol-9; Futalosine; Dehypoxanthine futalosine; Cyclic dehypoxanthine futalosine; 1,4-Dihydroxy-6-naphthoate; Shikonin; 2-Polyprenyl-6-hydroxyphenol; 2-Polyprenyl-6-methoxyphenol; 3,4-Dihydroxy-5-polyprenylbenzoate; 3-Methoxy-4-hydroxy-5-polyprenylbenzoate; 2-Methyl-6-solanyl-1,4-benzoquinol; Geranyl-hydroxybenzoate; 3''-Hydroxy-geranylhydroquinone; Deoxyshikonin; Dihydroechinofuran; Dihydroshikonofuran; Demethylmenaquinol; 2-Methoxy-6-all-trans-polyprenyl-1,4-benzoquinol; 5-Methoxy-2-methyl-3-(all-trans-polyprenyl)benzene-1,4-diol; 2,3-Epoxymenaquinone; 6-Geranylgeranyl-2-methylbenzene-1,4-diol; 6-Geranylgeranyl-2,3-dimethylbenzene-1,4-diol; 3-[(1-Carboxyvinyl)oxy]benzoate; 6-Amino-6-deoxyfutalosine; Demethylphylloquinol; 3-Demethylubiquinol; 2-Carboxy-1,4-naphthoquinone

## Related pathways
  Oxidative phosphorylation; Phenylalanine, tyrosine and tryptophan biosynthesis; Terpenoid backbone biosynthesis
